Organism: Cenchrus purpureus
Source: MapMan bin assignment (PLAZA 5.0)

Circadian clock system (52):
GWHGAORA043525, GWHGAORA008221, GWHGAORA011317, GWHGAORA050065, GWHGAORA031416, GWHGAORA042845, GWHGAORA033607, GWHGAORA008956, GWHGAORA039065, GWHGAORA058078, GWHGAORA032647, GWHGAORA007437, GWHGAORA053960, GWHGAORA056194, GWHGAORA030014, GWHGAORA015029, GWHGAORA041277, GWHGAORA057315, GWHGAORA059835, GWHGAORA004098, GWHGAORA053971, GWHGAORA006549, GWHGAORA048361, GWHGAORA047317, GWHGAORA024466,
GWHGAORA027741, GWHGAORA015045, GWHGAORA058086, GWHGAORA055584, GWHGAORA060240, GWHGAORA025885, GWHGAORA044995, GWHGAORA043338, GWHGAORA026125, GWHGAORA010545, GWHGAORA059866, GWHGAORA001064, GWHGAORA007415, GWHGAORA027164, GWHGAORA027877, GWHGAORA043701, GWHGAORA035871, GWHGAORA056301, GWHGAORA017711, GWHGAORA046394, GWHGAORA049198, GWHGAORA024812, GWHGAORA000969, GWHGAORA027469, GWHGAORA029144,
GWHGAORA048385, GWHGAORA013077

TOR (Target Of Rapamycin) signalling (32):
GWHGAORA001102, GWHGAORA002675, GWHGAORA005692, GWHGAORA005912, GWHGAORA010820, GWHGAORA010855, GWHGAORA013403, GWHGAORA013431, GWHGAORA019175, GWHGAORA019182, GWHGAORA021550, GWHGAORA022527, GWHGAORA022547, GWHGAORA024935, GWHGAORA026409, GWHGAORA026769, GWHGAORA027419, GWHGAORA035644, GWHGAORA037625, GWHGAORA040255, GWHGAORA043133, GWHGAORA043440, GWHGAORA049974, GWHGAORA051430, GWHGAORA054706,
GWHGAORA055096, GWHGAORA055106, GWHGAORA060373, GWHGAORA062093, GWHGAORA062099, GWHGAORA062981, GWHGAORA064510

UPR (Unfolded Protein Response) signalling (36):
GWHGAORA000742, GWHGAORA002966, GWHGAORA003956, GWHGAORA006093, GWHGAORA006116, GWHGAORA007177, GWHGAORA007194, GWHGAORA009303, GWHGAORA009304, GWHGAORA009305, GWHGAORA009306, GWHGAORA009321, GWHGAORA009322, GWHGAORA009323, GWHGAORA014851, GWHGAORA015717, GWHGAORA017229, GWHGAORA017719, GWHGAORA032226, GWHGAORA032233, GWHGAORA034103, GWHGAORA034990, GWHGAORA037941, GWHGAORA039039, GWHGAORA040830,
GWHGAORA044139, GWHGAORA044146, GWHGAORA048613, GWHGAORA049760, GWHGAORA052000, GWHGAORA053501, GWHGAORA053967, GWHGAORA053978, GWHGAORA057043, GWHGAORA057927, GWHGAORA058699

RAM of Ace2 and Morphogenesis) signalling (40):
GWHGAORA054693 GWHGAORA034723 GWHGAORA027607 GWHGAORA049358 GWHGAORA027873 GWHGAORA014845 GWHGAORA048998 GWHGAORA006459 GWHGAORA027874 GWHGAORA013008 GWHGAORA056296 GWHGAORA035937 GWHGAORA056046 GWHGAORA037508 GWHGAORA016346 GWHGAORA052295 GWHGAORA048772 GWHGAORA003546 GWHGAORA019669 GWHGAORA052539 GWHGAORA039159 GWHGAORA017900 GWHGAORA014545 GWHGAORA033930 GWHGAORA056295
GWHGAORA018303 GWHGAORA006079 GWHGAORA049382 GWHGAORA049793 GWHGAORA013030 GWHGAORA026389 GWHGAORA048795 GWHGAORA002564 GWHGAORA041019 GWHGAORA056032 GWHGAORA056297 GWHGAORA065350 GWHGAORA026401 GWHGAORA038514 GWHGAORA061324

PpGpp (hyperphosphorylated guanylate) signalling (13):
GWHGAORA064507, GWHGAORA027493, GWHGAORA047761, GWHGAORA000825, GWHGAORA055900, GWHGAORA055888, GWHGAORA064014, GWHGAORA001934, GWHGAORA008002, GWHGAORA007990, GWHGAORA049534, GWHGAORA036595, GWHGAORA027457

Programmed Cell Death (PCD) system (79):
GWHGAORA062469, GWHGAORA034711, GWHGAORA022053, GWHGAORA009974, GWHGAORA010681, GWHGAORA056180, GWHGAORA003425, GWHGAORA046672, GWHGAORA038419, GWHGAORA065362, GWHGAORA051681, GWHGAORA060943, GWHGAORA059244, GWHGAORA035690, GWHGAORA043879, GWHGAORA060008, GWHGAORA024647, GWHGAORA014554, GWHGAORA022059, GWHGAORA030453, GWHGAORA056183, GWHGAORA059254, GWHGAORA060475, GWHGAORA004776, GWHGAORA027751,
GWHGAORA018955, GWHGAORA003424, GWHGAORA038721, GWHGAORA015092, GWHGAORA019885, GWHGAORA031597, GWHGAORA060679, GWHGAORA032489, GWHGAORA037726, GWHGAORA025213, GWHGAORA032658, GWHGAORA044811, GWHGAORA051660, GWHGAORA054000, GWHGAORA008097, GWHGAORA025422, GWHGAORA056182, GWHGAORA017741, GWHGAORA039691, GWHGAORA027753, GWHGAORA043005, GWHGAORA056181, GWHGAORA028351, GWHGAORA060878, GWHGAORA038418,
GWHGAORA039066, GWHGAORA058139, GWHGAORA045957, GWHGAORA008469, GWHGAORA003847, GWHGAORA027752, GWHGAORA025023, GWHGAORA013322, GWHGAORA045151, GWHGAORA013310, GWHGAORA004099, GWHGAORA031284, GWHGAORA010900, GWHGAORA050683, GWHGAORA038792, GWHGAORA018937, GWHGAORA021989, GWHGAORA019926, GWHGAORA062517, GWHGAORA003759, GWHGAORA043676, GWHGAORA023813, GWHGAORA013053, GWHGAORA023825, GWHGAORA052760,
GWHGAORA015112, GWHGAORA021966, GWHGAORA002744, GWHGAORA008488

SnRK1-kinase regulatory system (85):
GWHGAORA001978, GWHGAORA021680, GWHGAORA062875, GWHGAORA050143, GWHGAORA047709, GWHGAORA032310, GWHGAORA060279, GWHGAORA062819, GWHGAORA024852, GWHGAORA057717, GWHGAORA044681, GWHGAORA043782, GWHGAORA021681, GWHGAORA001965, GWHGAORA046005, GWHGAORA004230, GWHGAORA062464, GWHGAORA032544, GWHGAORA031825, GWHGAORA027342, GWHGAORA003674, GWHGAORA055772, GWHGAORA056469, GWHGAORA038634, GWHGAORA030427,
GWHGAORA045983, GWHGAORA028839, GWHGAORA054023, GWHGAORA062820, GWHGAORA061405, GWHGAORA060766, GWHGAORA059658, GWHGAORA053866, GWHGAORA054779, GWHGAORA031741, GWHGAORA062818, GWHGAORA062874, GWHGAORA027188, GWHGAORA003388, GWHGAORA038346, GWHGAORA023193, GWHGAORA004137, GWHGAORA022063, GWHGAORA054803, GWHGAORA038370, GWHGAORA021682, GWHGAORA025276, GWHGAORA030402, GWHGAORA021321, GWHGAORA019099,
GWHGAORA015531, GWHGAORA062876, GWHGAORA023291, GWHGAORA052443, GWHGAORA050012, GWHGAORA024851, GWHGAORA055728, GWHGAORA051509, GWHGAORA063381, GWHGAORA043815, GWHGAORA064349, GWHGAORA064917, GWHGAORA020625, GWHGAORA050192, GWHGAORA060276, GWHGAORA060277, GWHGAORA039176, GWHGAORA021684, GWHGAORA004260, GWHGAORA004164, GWHGAORA055610, GWHGAORA008049, GWHGAORA056274, GWHGAORA053101, GWHGAORA033874,
GWHGAORA005802, GWHGAORA044627, GWHGAORA061522, GWHGAORA032575, GWHGAORA021683, GWHGAORA025298, GWHGAORA043568, GWHGAORA041088, GWHGAORA060278, GWHGAORA018018

Rop-GTPase regulatory system (137):
GWHGAORA000906, GWHGAORA002478, GWHGAORA002600, GWHGAORA002601, GWHGAORA003177, GWHGAORA003209, GWHGAORA003560, GWHGAORA003566, GWHGAORA003864, GWHGAORA004126, GWHGAORA004477, GWHGAORA004897, GWHGAORA005430, GWHGAORA005847, GWHGAORA006035, GWHGAORA007123, GWHGAORA007345, GWHGAORA008863, GWHGAORA008931, GWHGAORA008977, GWHGAORA009924, GWHGAORA011296, GWHGAORA012479, GWHGAORA012850, GWHGAORA013577,
GWHGAORA013836, GWHGAORA013925, GWHGAORA014338, GWHGAORA014344, GWHGAORA014866, GWHGAORA015025, GWHGAORA015196, GWHGAORA015445, GWHGAORA016194, GWHGAORA016304, GWHGAORA016397, GWHGAORA016697, GWHGAORA017720, GWHGAORA018819, GWHGAORA019103, GWHGAORA020558, GWHGAORA021282, GWHGAORA021766, GWHGAORA021857, GWHGAORA024805, GWHGAORA024936, GWHGAORA025038, GWHGAORA025067, GWHGAORA025227, GWHGAORA025268,
GWHGAORA026350, GWHGAORA026981, GWHGAORA027058, GWHGAORA027385, GWHGAORA027587, GWHGAORA027986, GWHGAORA028254, GWHGAORA029008, GWHGAORA029089, GWHGAORA029193, GWHGAORA029946, GWHGAORA030074, GWHGAORA030458, GWHGAORA030925, GWHGAORA030957, GWHGAORA031047, GWHGAORA031064, GWHGAORA031492, GWHGAORA031504, GWHGAORA031524, GWHGAORA031542, GWHGAORA032098, GWHGAORA034910, GWHGAORA034979, GWHGAORA035266,
GWHGAORA035385, GWHGAORA036011, GWHGAORA036228, GWHGAORA037487, GWHGAORA037549, GWHGAORA037550, GWHGAORA037683, GWHGAORA038127, GWHGAORA038531, GWHGAORA038538, GWHGAORA038814, GWHGAORA039096, GWHGAORA039562, GWHGAORA039809, GWHGAORA040142, GWHGAORA042874, GWHGAORA043272, GWHGAORA043515, GWHGAORA044291, GWHGAORA044568, GWHGAORA044861, GWHGAORA044883, GWHGAORA044904, GWHGAORA045356, GWHGAORA045449,
GWHGAORA045953, GWHGAORA046372, GWHGAORA047351, GWHGAORA047424, GWHGAORA048450, GWHGAORA048659, GWHGAORA049419, GWHGAORA049831, GWHGAORA050261, GWHGAORA051505, GWHGAORA051792, GWHGAORA052891, GWHGAORA053979, GWHGAORA055344, GWHGAORA055816, GWHGAORA056014, GWHGAORA056394, GWHGAORA056529, GWHGAORA057274, GWHGAORA057378, GWHGAORA057976, GWHGAORA058075, GWHGAORA058414, GWHGAORA060234, GWHGAORA060374,
GWHGAORA060496, GWHGAORA060702, GWHGAORA061156, GWHGAORA061194, GWHGAORA061304, GWHGAORA062564, GWHGAORA062623, GWHGAORA062758, GWHGAORA063217, GWHGAORA063425, GWHGAORA064217, GWHGAORA064252

Phosphatidylinositol and inositol phosphate system (190):
GWHGAORA001189, GWHGAORA001968, GWHGAORA001981, GWHGAORA002155, GWHGAORA002169, GWHGAORA003103, GWHGAORA003365, GWHGAORA003699, GWHGAORA003700, GWHGAORA004064, GWHGAORA004455, GWHGAORA004736, GWHGAORA005215, GWHGAORA005216, GWHGAORA005616, GWHGAORA005720, GWHGAORA005761, GWHGAORA005851, GWHGAORA006032, GWHGAORA007022, GWHGAORA007532, GWHGAORA007674, GWHGAORA007808, GWHGAORA008180, GWHGAORA008213,
GWHGAORA010037, GWHGAORA010219, GWHGAORA010625, GWHGAORA010717, GWHGAORA010851, GWHGAORA011146, GWHGAORA011681, GWHGAORA011846, GWHGAORA012053, GWHGAORA012335, GWHGAORA012532, GWHGAORA013305, GWHGAORA013316, GWHGAORA013555, GWHGAORA013859, GWHGAORA013907, GWHGAORA013973, GWHGAORA014170, GWHGAORA014171, GWHGAORA015488, GWHGAORA015607, GWHGAORA016248, GWHGAORA016551, GWHGAORA016608, GWHGAORA016755,
GWHGAORA016978, GWHGAORA017813, GWHGAORA017873, GWHGAORA018020, GWHGAORA018030, GWHGAORA018495, GWHGAORA018496, GWHGAORA018761, GWHGAORA018894, GWHGAORA019095, GWHGAORA019231, GWHGAORA019317, GWHGAORA019334, GWHGAORA019482, GWHGAORA020836, GWHGAORA020896, GWHGAORA020960, GWHGAORA023684, GWHGAORA023839, GWHGAORA024000, GWHGAORA024974, GWHGAORA025301, GWHGAORA025531, GWHGAORA026310, GWHGAORA026467,
GWHGAORA026541, GWHGAORA026780, GWHGAORA026786, GWHGAORA026821, GWHGAORA026874, GWHGAORA027013, GWHGAORA027020, GWHGAORA027190, GWHGAORA027585, GWHGAORA028443, GWHGAORA028551, GWHGAORA028720, GWHGAORA029147, GWHGAORA030323, GWHGAORA030739, GWHGAORA031202, GWHGAORA031398, GWHGAORA031861, GWHGAORA033041, GWHGAORA033893, GWHGAORA035446, GWHGAORA035460, GWHGAORA035487, GWHGAORA035490, GWHGAORA035696,
GWHGAORA036197, GWHGAORA036403, GWHGAORA036418, GWHGAORA036514, GWHGAORA036561, GWHGAORA036764, GWHGAORA037009, GWHGAORA037051, GWHGAORA037285, GWHGAORA037835, GWHGAORA038050, GWHGAORA038326, GWHGAORA038654, GWHGAORA038655, GWHGAORA039036, GWHGAORA039518, GWHGAORA039519, GWHGAORA039543, GWHGAORA039619, GWHGAORA040216, GWHGAORA040378, GWHGAORA041071, GWHGAORA042342, GWHGAORA042938, GWHGAORA043044,
GWHGAORA043162, GWHGAORA044307, GWHGAORA044616, GWHGAORA045013, GWHGAORA045233, GWHGAORA045626, GWHGAORA046078, GWHGAORA046823, GWHGAORA047564, GWHGAORA047617, GWHGAORA047959, GWHGAORA048016, GWHGAORA048155, GWHGAORA048273, GWHGAORA048739, GWHGAORA048826, GWHGAORA049834, GWHGAORA050059, GWHGAORA050598, GWHGAORA050619, GWHGAORA051113, GWHGAORA051291, GWHGAORA051313, GWHGAORA051323, GWHGAORA051516,
GWHGAORA051720, GWHGAORA051813, GWHGAORA051874, GWHGAORA052175, GWHGAORA052441, GWHGAORA052673, GWHGAORA053259, GWHGAORA054568, GWHGAORA054571, GWHGAORA054879, GWHGAORA055121, GWHGAORA055160, GWHGAORA055230, GWHGAORA055370, GWHGAORA055612, GWHGAORA055613, GWHGAORA056012, GWHGAORA056464, GWHGAORA056629, GWHGAORA056698, GWHGAORA057312, GWHGAORA057473, GWHGAORA057487, GWHGAORA057838, GWHGAORA058474,
GWHGAORA058584, GWHGAORA059271, GWHGAORA059408, GWHGAORA060399, GWHGAORA060753, GWHGAORA060769, GWHGAORA061042, GWHGAORA061603, GWHGAORA063470, GWHGAORA063540, GWHGAORA063742, GWHGAORA064652, GWHGAORA064812, GWHGAORA065227, GWHGAORA065427

Pyrophosphate homeostasis (23):
GWHGAORA017943 GWHGAORA025414 GWHGAORA052499 GWHGAORA039324 GWHGAORA017133 GWHGAORA025637 GWHGAORA038067 GWHGAORA039660 GWHGAORA042244 GWHGAORA060934 GWHGAORA060870 GWHGAORA030805 GWHGAORA024948 GWHGAORA053377 GWHGAORA045555 GWHGAORA064496 GWHGAORA039619 GWHGAORA004736 GWHGAORA003122 GWHGAORA063722 GWHGAORA060386 GWHGAORA017158 GWHGAORA020798

Calcium-dependent signalling (266):
GWHGAORA002027, GWHGAORA002073, GWHGAORA002590, GWHGAORA002775, GWHGAORA002781, GWHGAORA003272, GWHGAORA003315, GWHGAORA003374, GWHGAORA003383, GWHGAORA003392, GWHGAORA003563, GWHGAORA003688, GWHGAORA003980, GWHGAORA004030, GWHGAORA004567, GWHGAORA004883, GWHGAORA004895, GWHGAORA005071, GWHGAORA005073, GWHGAORA005114, GWHGAORA005116, GWHGAORA005324, GWHGAORA005375, GWHGAORA005393, GWHGAORA005537,
GWHGAORA005544, GWHGAORA005577, GWHGAORA005586, GWHGAORA005587, GWHGAORA005683, GWHGAORA005800, GWHGAORA005905, GWHGAORA005926, GWHGAORA005928, GWHGAORA006172, GWHGAORA006323, GWHGAORA006861, GWHGAORA006951, GWHGAORA007582, GWHGAORA007906, GWHGAORA008125, GWHGAORA008159, GWHGAORA008925, GWHGAORA009974, GWHGAORA010139, GWHGAORA010581, GWHGAORA010638, GWHGAORA010643, GWHGAORA010675, GWHGAORA010685,
GWHGAORA010806, GWHGAORA010860, GWHGAORA010894, GWHGAORA010904, GWHGAORA010965, GWHGAORA011002, GWHGAORA011891, GWHGAORA011892, GWHGAORA011916, GWHGAORA011917, GWHGAORA011918, GWHGAORA012187, GWHGAORA012351, GWHGAORA012369, GWHGAORA013452, GWHGAORA013658, GWHGAORA013661, GWHGAORA014433, GWHGAORA014501, GWHGAORA014503, GWHGAORA015146, GWHGAORA015437, GWHGAORA015750, GWHGAORA016251, GWHGAORA017095,
GWHGAORA017182, GWHGAORA018900, GWHGAORA019205, GWHGAORA019233, GWHGAORA019402, GWHGAORA019403, GWHGAORA019592, GWHGAORA019757, GWHGAORA019941, GWHGAORA019945, GWHGAORA020176, GWHGAORA020207, GWHGAORA020225, GWHGAORA020229, GWHGAORA021694, GWHGAORA021848, GWHGAORA022441, GWHGAORA023689, GWHGAORA024847, GWHGAORA025166, GWHGAORA025186, GWHGAORA026066, GWHGAORA026079, GWHGAORA026949, GWHGAORA027345,
GWHGAORA027405, GWHGAORA027445, GWHGAORA027887, GWHGAORA028187, GWHGAORA028204, GWHGAORA028216, GWHGAORA028348, GWHGAORA028446, GWHGAORA029537, GWHGAORA029558, GWHGAORA030104, GWHGAORA030144, GWHGAORA030158, GWHGAORA030159, GWHGAORA030211, GWHGAORA030220, GWHGAORA031075, GWHGAORA031084, GWHGAORA031229, GWHGAORA031475, GWHGAORA031528, GWHGAORA031529, GWHGAORA031886, GWHGAORA032385, GWHGAORA032496,
GWHGAORA032518, GWHGAORA032604, GWHGAORA032609, GWHGAORA032919, GWHGAORA033413, GWHGAORA034048, GWHGAORA034049, GWHGAORA034782, GWHGAORA034796, GWHGAORA034798, GWHGAORA034853, GWHGAORA035625, GWHGAORA036285, GWHGAORA036497, GWHGAORA036859, GWHGAORA036860, GWHGAORA037159, GWHGAORA037303, GWHGAORA037321, GWHGAORA037505, GWHGAORA037539, GWHGAORA037541, GWHGAORA037749, GWHGAORA038221, GWHGAORA038230,
GWHGAORA038275, GWHGAORA038279, GWHGAORA038350, GWHGAORA038373, GWHGAORA038533, GWHGAORA038646, GWHGAORA038919, GWHGAORA038926, GWHGAORA038994, GWHGAORA039370, GWHGAORA039421, GWHGAORA039805, GWHGAORA039947, GWHGAORA039949, GWHGAORA040068, GWHGAORA040108, GWHGAORA040249, GWHGAORA040479, GWHGAORA040511, GWHGAORA040518, GWHGAORA040852, GWHGAORA040889, GWHGAORA041439, GWHGAORA041466, GWHGAORA042088,
GWHGAORA042747, GWHGAORA042753, GWHGAORA042754, GWHGAORA042951, GWHGAORA042956, GWHGAORA042998, GWHGAORA043008, GWHGAORA043121, GWHGAORA043594, GWHGAORA043748, GWHGAORA043756, GWHGAORA043842, GWHGAORA043990, GWHGAORA044582, GWHGAORA044877, GWHGAORA044878, GWHGAORA044935, GWHGAORA045206, GWHGAORA045293, GWHGAORA045347, GWHGAORA046159, GWHGAORA046161, GWHGAORA046227, GWHGAORA046274, GWHGAORA046275,
GWHGAORA046672, GWHGAORA046743, GWHGAORA047360, GWHGAORA047646, GWHGAORA047863, GWHGAORA048067, GWHGAORA048238, GWHGAORA048945, GWHGAORA049574, GWHGAORA049706, GWHGAORA049952, GWHGAORA049953, GWHGAORA049961, GWHGAORA049979, GWHGAORA050014, GWHGAORA050414, GWHGAORA050449, GWHGAORA050658, GWHGAORA050661, GWHGAORA050791, GWHGAORA050971, GWHGAORA051141, GWHGAORA051143, GWHGAORA051144, GWHGAORA051145,
GWHGAORA051146, GWHGAORA051148, GWHGAORA051186, GWHGAORA051187, GWHGAORA051188, GWHGAORA051392, GWHGAORA051716, GWHGAORA052677, GWHGAORA052763, GWHGAORA052980, GWHGAORA053332, GWHGAORA053425, GWHGAORA054244, GWHGAORA054263, GWHGAORA055310, GWHGAORA055773, GWHGAORA055840, GWHGAORA055876, GWHGAORA056090, GWHGAORA056311, GWHGAORA056940, GWHGAORA056964, GWHGAORA058405, GWHGAORA058729, GWHGAORA058738,
GWHGAORA058985, GWHGAORA060271, GWHGAORA060636, GWHGAORA061315, GWHGAORA062159, GWHGAORA062632, GWHGAORA062809, GWHGAORA063858, GWHGAORA064072, GWHGAORA064193, GWHGAORA064743, GWHGAORA064793, GWHGAORA065230, GWHGAORA065384, GWHGAORA065388, GWHGAORA065398

PEB protein-dependent signalling (45):
GWHGAORA044370 GWHGAORA040785 GWHGAORA044810 GWHGAORA061577 GWHGAORA033300 GWHGAORA059722 GWHGAORA062136 GWHGAORA053542 GWHGAORA039936 GWHGAORA034079 GWHGAORA034016 GWHGAORA048233 GWHGAORA040170 GWHGAORA017277 GWHGAORA015984 GWHGAORA022474 GWHGAORA034138 GWHGAORA058972 GWHGAORA023306 GWHGAORA040750 GWHGAORA040786 GWHGAORA016440 GWHGAORA034139 GWHGAORA034015 GWHGAORA024306
GWHGAORA059306 GWHGAORA042883 GWHGAORA007588 GWHGAORA026357 GWHGAORA005063 GWHGAORA023087 GWHGAORA041665 GWHGAORA023873 GWHGAORA023585 GWHGAORA040921 GWHGAORA031598 GWHGAORA040749 GWHGAORA011286 GWHGAORA061392 GWHGAORA005743 GWHGAORA063968 GWHGAORA005104 GWHGAORA065163 GWHGAORA005445 GWHGAORA042288

G-protein-dependent signalling (22):
GWHGAORA007995, GWHGAORA008006, GWHGAORA014399, GWHGAORA014523, GWHGAORA014829, GWHGAORA015255, GWHGAORA017664, GWHGAORA018918, GWHGAORA019117, GWHGAORA019130, GWHGAORA027869, GWHGAORA028600, GWHGAORA032730, GWHGAORA034881, GWHGAORA036589, GWHGAORA047758, GWHGAORA051480, GWHGAORA051697, GWHGAORA053916, GWHGAORA057908, GWHGAORA058280, GWHGAORA065331

MapMan bin: Multi-process regulation
Identifier: 27
Child terms with annotated genes: Multi-process regulation > circadian clock system (52); Multi-process regulation > TOR (Target Of Rapamycin) signalling (32); Multi-process regulation > UPR (Unfolded Protein Response) signalling (36); Multi-process regulation > RAM (Regulation of Ace2 and Morphogenesis) signalling (40); Multi-process regulation > ppGpp (hyperphosphorylated guanylate) signalling (13); Multi-process regulation > Programmed Cell Death (PCD) system (79); Multi-process regulation > SnRK1-kinase regulatory system (85); Multi-process regulation > Rop-GTPase regulatory system (137); Multi-process regulation > phosphatidylinositol and inositol phosphate system (190); Multi-process regulation > pyrophosphate homeostasis (23); Multi-process regulation > calcium-dependent signalling (266); Multi-process regulation > PEB protein-dependent signalling (45); Multi-process regulation > G-protein-dependent signalling (22)
